Ethanolamine degradation in Buttiauxella noackiae ATCC 51607

Class: Amine and polyamine degradation. Proteins placed by automatic annotation (unreviewed entries).

Member: ethanolamine ammonia-lyase (EC 4.3.1.7). Genes: eutB (M979_0954, A0A1B7HXP2), eutC (M979_0955, A0A1B7HXR9)
  ethanolamine = acetaldehyde + NH4(+) [RHEA:15313]
Other members. Genes: M979_0953 (A0A1B7HXP8)
